AGORA2 Vitreoscilla massiliensis CSUR P2036: Butanoate metabolism
Organism: Vitreoscilla massiliensis CSUR P2036
10 reactions and 11 genes.

1. acyl-CoA dehydrogenase (butanoyl-CoA), EC 1.3.3.6, 1.3.8.1, 1.3.8.7
   Butanoyl-CoA + Flavin adenine dinucleotide oxidized <-> crotonoyl-CoA(4-) + Flavin adenine dinucleotide reduced  (cytosol)
   Genes: BN3003_RS01360

2. (R)-3-Hydroxybutanoate:NAD+ oxidoreductase, EC 1.1.1.30
   (R)-3-hydroxybutyrate + Nicotinamide adenine dinucleotide <-> Acetoacetate + proton + Nicotinamide adenine dinucleotide - reduced  (cytosol)
   Genes: BN3003_RS17125

3. R R butanediol dehydrogenase, EC 1.1.1.4
   R R 2 3 Butanediol + Nicotinamide adenine dinucleotide <-> (R)-Acetoin + proton + Nicotinamide adenine dinucleotide - reduced  (cytosol)
   Genes: BN3003_RS01375

4. glutaryl-CoA dehydrogenase, EC 1.3.8.6
   Flavin adenine dinucleotide oxidized + glutaryl-CoA(5-) + proton -> crotonoyl-CoA(4-) + Carbon dioxide + Flavin adenine dinucleotide reduced  (cytosol)
   Genes: BN3003_RS01360 or BN3003_RS08620

5. Hydroxymethylglutaryl-CoA lyase, EC 4.1.3.4
   Hydroxymethylglutaryl-CoA -> Acetoacetate + Acetyl-CoA  (cytosol)
   Genes: BN3003_RS14450

6. malate decarboxylating oxidoreductase (decarboxylating), EC 1.1.1.83
   D-Malate + Nicotinamide adenine dinucleotide -> Carbon dioxide + Nicotinamide adenine dinucleotide - reduced + Pyruvate  (cytosol)
   Genes: BN3003_RS18205

7. acetoacetyl-CoA reductase reversible
   Acetoacetyl-CoA + proton + Nicotinamide adenine dinucleotide phosphate - reduced -> (S)-3-hydroxybutanoyl-CoA(4-) + Nicotinamide adenine dinucleotide phosphate  (cytosol)
   Genes: BN3003_RS07270

8. (S,S)-Butane-2,3-diol:NAD+ oxidoreductase, EC 1.1.1.76
   (S,S)-2,3-Butanediol + Nicotinamide adenine dinucleotide <-> (S)-Acetoin + proton + Nicotinamide adenine dinucleotide - reduced  (cytosol)
   Genes: BN3003_RS01375

9. succinate-semialdehyde dehydrogenase (NAD), reversible, EC 1.2.1.16, 1.2.1.24
   Water + Nicotinamide adenine dinucleotide + Succinic semialdehyde <-> 2 proton + Nicotinamide adenine dinucleotide - reduced + Succinate  (cytosol)
   Genes: BN3003_RS16260

10. succinate-semialdehyde dehydrogenase (NADP), reversible, EC 1.2.1.16
   Water + Nicotinamide adenine dinucleotide phosphate + Succinic semialdehyde <-> 2 proton + Nicotinamide adenine dinucleotide phosphate - reduced + Succinate  (cytosol)
   Genes: BN3003_RS08005 or BN3003_RS01330 or BN3003_RS18225